MapMan bin: Chromatin organisation > post-translational histone modification > histone acetylation > HD1-type histone deacetylase family > class-I histone deacetylase activities > HHP1-HDA6 histone deacetylation complex > component SANT
Species: Beta vulgaris subsp. vulgaris
Database: MapMan bin assignment (MapMan store resource 534)
Identifier: 12.3.2.3.1.3.5
Parent bin: Chromatin organisation > post-translational histone modification > histone acetylation > HD1-type histone deacetylase family > class-I histone deacetylase activities > HHP1-HDA6 histone deacetylation complex

Genes assigned to this bin (1):
- bv4_081160_mtth
